L-isoleucine biosynthesis in Apostasia shenzhenica

Class: Amino-acid biosynthesis. Proteins placed by automatic annotation (unreviewed entries).

Sub-pathway: 2-oxobutanoate from L-threonine
Step 1 of 1: threonine ammonia-lyase (EC 4.3.1.19). Genes: OMR1 (AXF42_Ash000174, A0A2I0AFL5)
  L-threonine = 2-oxobutanoate + NH4(+) [RHEA:22108]

Sub-pathway: L-isoleucine from 2-oxobutanoate
Step 1 of 4: acetolactate synthase (EC 2.2.1.6). Genes: ALS1 (AXF42_Ash017995, A0A2I0A542), ALS1 (AXF42_Ash006476, A0A2I0AZ71)
  2 pyruvate + H(+) = (2S)-2-acetolactate + CO2 [RHEA:25249]
Step 2 of 4: ketol-acid reductoisomerase (NADP(+)) (EC 1.1.1.86); ketol-acid reductoisomerase [NAD(P)(+)] (EC 1.1.1.383). Genes: AXF42_Ash010723 (A0A2I0A0H8), AHRI (AXF42_Ash021149, A0A2I0A904)
  (2R)-2,3-dihydroxy-3-methylbutanoate + NADP(+) = (2S)-2-acetolactate + NADPH + H(+) [RHEA:22068]
  (2R,3R)-2,3-dihydroxy-3-methylpentanoate + NADP(+) = (S)-2-ethyl-2-hydroxy-3-oxobutanoate + NADPH + H(+) [RHEA:13493]
Step 3 of 4: dihydroxy-acid dehydratase (EC 4.2.1.9). Genes: AXF42_Ash019592 (A0A2I0AV71)
  (2R)-2,3-dihydroxy-3-methylbutanoate = 3-methyl-2-oxobutanoate + H2O [RHEA:24809]
  (2R,3R)-2,3-dihydroxy-3-methylpentanoate = (S)-3-methyl-2-oxopentanoate + H2O [RHEA:27694]

Not placed at a step:
Other members. Genes: AXF42_Ash021148 (A0A2I0A902), AXF42_Ash003373 (A0A2I0BFY9)
